EMBL GEMs Capnocytophaga canimorsus Cc5: Lipopolysaccharide Biosynthesis / Recycling
Organism: Capnocytophaga canimorsus Cc5
20 reactions and 15 genes.
The model file names no subsystems; reactions are grouped by the subsystem or pathway that their identifiers have in BiGG, VMH, KEGG or MetaCyc, so a group may be only a fragment of its pathway.

1. 3-deoxy -D-manno-octulosonic -acid 8-phosphate synthase, EC 2.5.1.55
   D-Arabinose 5-phosphate + H2O + Phosphoenolpyruvate => 3-Deoxy-D-manno-octulosonate 8-phosphate + Phosphate  (cytosol)
   Genes: WP_013998083.1

2. 3-deoxy-manno-octulosonate-8-phosphatase, EC 3.1.3.45
   H2O + 3-Deoxy-D-manno-octulosonate 8-phosphate => 3-Deoxy-D-manno-2-octulosonate + Phosphate  (cytosol)
   Genes: WP_013997121.1

3. 3-deoxy-manno-octulosonate cytidylyltransferase, EC 2.7.7.38
   CTP + 3-Deoxy-D-manno-2-octulosonate => CMP-3-deoxy-D-manno-octulosonate + Diphosphate  (cytosol)
   Genes: WP_041913485.1

4. 3-deoxy-D-manno-octulosonic acid transferase, EC 2.4.99.12
   CMP-3-deoxy-D-manno-octulosonate + 2,3,2'3'-Tetrakis(beta-hydroxymyristoyl)-D-glucosaminyl-1,6-beta-D-glucosamine 1,4'-bisphosphate => CMP + H+ + KDO-lipid IV(A)  (cytosol)
   Genes: WP_041913730.1

5. 3-deoxy-D-manno-octulosonic acid transferase, EC 2.4.99.13
   CMP-3-deoxy-D-manno-octulosonate + KDO-lipid IV(A) => CMP + H+ + KDO(2)-lipid IV(A)  (cytosol)
   Genes: WP_041913730.1

6. Endotoxin Synthesis (lauroyl transferase), EC 2.3.1.241
   Dodecanoyl-ACP (n-C12:0ACP) + KDO(2)-lipid IV(A) => Acyl carrier protein + KDO(2)-lipid IV(A) with laurate  (cytosol)
   Genes: WP_041913534.1

7. UDP-N-acetylglucosamine acyltransferase, EC 2.3.1.129
   (R)-3-Hydroxytetradecanoyl-[acyl-carrier protein] + UDP-N-acetyl-D-glucosamine <=> Acyl carrier protein + UDP-3-O-(3-hydroxytetradecanoyl)-N-acetylglucosamine  (cytosol)
   Genes: lpxA

8. UDP-3-O-acetylglucosamine deacetylase, EC 3.5.1.108
   H2O + UDP-3-O-(3-hydroxytetradecanoyl)-N-acetylglucosamine => Acetate + UDP-3-O-(3-hydroxytetradecanoyl)-D-glucosamine  (cytosol)
   Genes: CGC47_RS02435

9. UDP-3-O-(3-hydroxymyristoyl)glucosamine acyltransferase, EC 2.3.1.191
   (R)-3-Hydroxytetradecanoyl-[acyl-carrier protein] + UDP-3-O-(3-hydroxytetradecanoyl)-D-glucosamine => Acyl carrier protein + H+ + UDP-2,3-bis(3-hydroxytetradecanoyl)glucosamine  (cytosol)
   Genes: WP_013997481.1

10. Lipid A disaccaride synthase, EC 2.4.1.182
   2,3-Bis(3-hydroxytetradecanoyl)-beta-D-glucosaminyl 1-phosphate + UDP-2,3-bis(3-hydroxytetradecanoyl)glucosamine => H+ + Lipid A Disaccharide + UDP  (cytosol)
   Genes: WP_013997068.1

11. Tetraacyldisaccharide 4'kinase, EC 2.7.1.130
   ATP + Lipid A Disaccharide => ADP + H+ + 2,3,2'3'-Tetrakis(beta-hydroxymyristoyl)-D-glucosaminyl-1,6-beta-D-glucosamine 1,4'-bisphosphate  (cytosol)
   Genes: WP_013997839.1

12. UDP-sugar hydrolase, EC 3.6.1.54
   H2O + UDP-2,3-bis(3-hydroxytetradecanoyl)glucosamine => 2 H+ + 2,3-Bis(3-hydroxytetradecanoyl)-beta-D-glucosaminyl 1-phosphate + UMP  (cytosol)
   Genes: WP_013996511.1 or WP_013997186.1

13. Endotoxin Synthesis (myristoyl transferase), EC 2.3.1.243
   KDO(2)-lipid IV(A) with laurate + Myristoyl-ACP (n-C14:0ACP) => Acyl carrier protein + KDO(2)-lipid (A)  (cytosol)

14. Lipid A transport via ABC system (periplasm)
   ATP [cytosol] + H2O [cytosol] + KDO(2)-lipid (A) [cytosol] => ADP [cytosol] + H+ [cytosol] + Phosphate [cytosol] + KDO(2)-lipid (A) [periplasm]
   Genes: WP_013996900.1 or WP_013997695.1

15. Phosphoethanolamine transferase (c-C16:1)
   KDO(2)-lipid (A) + Phosphatidylethanolamine (dioctadec-11-enoyl, n-C18:1) => 1,2-Diacyl-sn-glycerol (dioctadec-11-enoyl, n-C18:1) + Phosphoethanolamine KDO(2)-lipid (A)  (periplasm)
   Genes: WP_013997796.1

16. Phosphoethanolamine lipid A transport via vector (periplasm to extracellular)
   Phosphoethanolamine KDO(2)-lipid (A) [periplasm] => Phosphoethanolamine KDO(2)-lipid (A) [extracellular space]

17. Galactosyltransferase LPS O antigen biosynthesis
   Undecaprenyl phosphate + UDPgalactose => UMP + Undecaprenyl-diphosphate-galactose  (cytosol)

18. Rhamnosyl transferase LPS O antigen biosynthesis
   DTDP-L-rhamnose + Undecaprenyl-diphosphate-galactose => DTDP + H+ + Undecaprenyl-diphosphate-galactose-rhamnose  (cytosol)

19. Mannosyl transferase LPS O antigen biosynthesis
   GDP-D-mannose + Undecaprenyl-diphosphate-galactose-rhamnose => GDP + H+ + Undecaprenyl-diphosphate-galactose-rhamnose-mannose  (cytosol)

20. Abequosyl transferase LPS O antigen biosynthesis
   Undecaprenyl-diphosphate-galactose-rhamnose-mannose + CDP-abequose => CDP + H+ + Undecaprenyl diphosphate galactose-rhamnose-mannose-abequose  (cytosol)

Genes: WP_041913534.1, WP_041913485.1, WP_013997121.1, WP_013998083.1, WP_013996900.1, WP_013997695.1, WP_013997068.1, WP_041913730.1, WP_013997796.1, WP_013997839.1, WP_013997481.1, lpxA, CGC47_RS02435, WP_013996511.1, WP_013997186.1